Organism: Malikia granosa. Proteins placed by automatic annotation (unreviewed entries).

Sub-pathway: GMP from XMP (L-Gln route)
Step 1 of 1: GMP synthase (glutamine-hydrolyzing) (EC 6.3.5.2). Genes: guaA (C6P64_10665, A0A2S9K413)
  XMP + L-glutamine + ATP + H2O = GMP + L-glutamate + AMP + diphosphate + 2 H(+) [RHEA:11680]

Pathway: GMP biosynthesis (purine metabolism) in Malikia granosa.
